Galactose metabolism in Megasphaera geminata F0357

Class: Carbohydrate metabolism. Proteins placed by automatic annotation (unreviewed entries).

Member: UDP-glucose 4-epimerase (EC 5.1.3.2). Genes: HMPREF0080_01874 (G9YJM1)
  UDP-alpha-D-glucose = UDP-alpha-D-galactose [RHEA:22168]
